# KEGG_DOLICHYL-PHOSPHATE_MANNOSYLTRANSFERASE_POLYPEPTIDE_3

Organism: Populus trichocarpa
Source: PlantGSEA

dolichyl-phosphate mannosyltransferase polypeptide 3

Genes (1):
- Potri.002G245800
